Ribosome - Francisella cf. novicida Fx1
KEGG pathway fcf03010
Organism: Francisella cf. novicida Fx1 (Prokaryotes > Bacteria > other Gammaproteobacteria > Francisella)
Derived from the reference map by orthology, which does not show that the pathway is active here.
Class: Genetic Information Processing > Translation

Genes:
FNFX1_0155: SSU ribosomal protein S1p [K02945]
FNFX1_0231: SSU ribosomal protein S2p (SAe) [K02967]
FNFX1_0249: SSU ribosomal protein S3p (S3e) [K02982]
FNFX1_0267: SSU ribosomal protein S4p (S9e) [K02986]
FNFX1_0260: SSU ribosomal protein S5p (S2e) [K02988]
FNFX1_0985: SSU ribosomal protein S6p [K02990]
FNFX1_0240: SSU ribosomal protein S7p (S5e) [K02992]
FNFX1_0257: SSU ribosomal protein S8p (S15Ae) [K02994]
FNFX1_1332: SSU ribosomal protein S9p (S16e) [K02996]
FNFX1_0242: SSU ribosomal protein S10p (S20e) [K02946]
FNFX1_0266: SSU ribosomal protein S11p (S14e) [K02948]
FNFX1_0239: SSU ribosomal protein S12p (S23e) [K02950]
FNFX1_0265: SSU ribosomal protein S13p (S18e) [K02952]
FNFX1_0256: SSU ribosomal protein S14p (S29e) Zinc-independent [K02954]
FNFX1_0601: SSU ribosomal protein S15p (S13e) [K02956]
FNFX1_1601: SSU ribosomal protein S16p [K02959]
FNFX1_0252: SSU ribosomal protein S17p (S11e) [K02961]
FNFX1_0984: SSU ribosomal protein S18p [K02963]
FNFX1_0247: SSU ribosomal protein S19p (S15e) [K02965]
FNFX1_0098: SSU ribosomal protein S20p [K02968]
FNFX1_0947: SSU ribosomal protein S21p [K02970]
FNFX1_0728: SSU ribosomal protein S21p [K02970]
FNFX1_0470: SSU ribosomal protein S21p [K02970]
FNFX1_1610: LSU ribosomal protein L1p (L10Ae) [K02863]
FNFX1_0246: LSU ribosomal protein L2p (L8e) [K02886]
FNFX1_0243: LSU ribosomal protein L3p (L3e) [K02906]
FNFX1_0244: LSU ribosomal protein L4p (L1e) [K02926]
FNFX1_0255: LSU ribosomal protein L5p (L11e) [K02931]
FNFX1_0258: LSU ribosomal protein L6p (L9e) [K02933]
FNFX1_1608: LSU ribosomal protein L7/L12 (L23e) [K02935]
FNFX1_0983: LSU ribosomal protein L9p [K02939]
FNFX1_1609: LSU ribosomal protein L10p (P0) [K02864]
FNFX1_1611: LSU ribosomal protein L11p (L12e) [K02867]
FNFX1_1331: LSU ribosomal protein L13p (L13Ae) [K02871]
FNFX1_0253: LSU ribosomal protein L14p (L23e) [K02874]
FNFX1_0262: LSU ribosomal protein L15p (L27Ae) [K02876]
FNFX1_0250: LSU ribosomal protein L16p (L10e) [K02878]
FNFX1_0269: LSU ribosomal protein L17p [K02879]
FNFX1_0259: LSU ribosomal protein L18p (L5e) [K02881]
FNFX1_1598: LSU ribosomal protein L19p [K02884]
FNFX1_1237: LSU ribosomal protein L20p [K02887]
FNFX1_0682: LSU ribosomal protein L21p [K02888]
FNFX1_0248: LSU ribosomal protein L22p (L17e) [K02890]
FNFX1_0245: LSU ribosomal protein L23p (L23Ae) [K02892]
FNFX1_0254: LSU ribosomal protein L24p (L26e) [K02895]
FNFX1_1046: LSU ribosomal protein L25p [K02897]
FNFX1_0683: LSU ribosomal protein L27p [K02899]
FNFX1_0337: LSU ribosomal protein L28p [K02902]
FNFX1_0251: LSU ribosomal protein L29p (L35e) [K02904]
FNFX1_0261: LSU ribosomal protein L30p (L7e) [K02907]
FNFX1_0284: LSU ribosomal protein L31p [K02909]
FNFX1_1373: LSU ribosomal protein L32p [K02911]
FNFX1_0336: LSU ribosomal protein L33p [K02913]
FNFX1_0066: LSU ribosomal protein L34p [K02914]
FNFX1_1238: LSU ribosomal protein L35p [K02916]
FNFX1_0264: LSU ribosomal protein L36p [K02919]
Small Subunit Ribosomal RNA (FNFX1_R0007): ssuRNA; SSU ribosomal RNA [K01977]
Small Subunit Ribosomal RNA (FNFX1_R0043): ssuRNA; SSU ribosomal RNA [K01977]
Small Subunit Ribosomal RNA (FNFX1_R0024): ssuRNA; SSU ribosomal RNA [K01977]
Large Subunit Ribosomal RNA (FNFX1_R0010): lsuRNA; LSU ribosomal RNA [K01980]
Large Subunit Ribosomal RNA (FNFX1_R0021): lsuRNA; LSU ribosomal RNA [K01980]
Large Subunit Ribosomal RNA (FNFX1_R0040): lsuRNA; LSU ribosomal RNA [K01980]
FNFX1_R0011: 5S RNA [K01985]
